Carbohydrate metabolism > nucleotide sugar biosynthesis > UDP-L-arabinose synthesis
Arabidopsis thaliana, MapMan bin assignment (Mercator4 X4, Ensembl Plants 39)

Identifier: 3.8.7
Parent bin: Carbohydrate metabolism > nucleotide sugar biosynthesis
Child terms with annotated genes: Carbohydrate metabolism > nucleotide sugar biosynthesis > UDP-L-arabinose synthesis > UDP-D-xylose 4-epimerase (4); Carbohydrate metabolism > nucleotide sugar biosynthesis > UDP-L-arabinose synthesis > salvage biosynthesis (1); Carbohydrate metabolism > nucleotide sugar biosynthesis > UDP-L-arabinose synthesis > UDP-L-arabinose mutase (2)

Carbohydrate metabolism > nucleotide sugar biosynthesis > UDP-L-arabinose synthesis > UDP-D-xylose 4-epimerase (4):
- AT4G20460 (NAD(P)-binding Rossmann-fold superfamily protein)
- DUR (NAD(P)-binding Rossmann-fold superfamily protein)
- MEE25 (NAD(P)-binding Rossmann-fold superfamily protein)
- MUR4 (NAD(P)-binding Rossmann-fold superfamily protein)

Carbohydrate metabolism > nucleotide sugar biosynthesis > UDP-L-arabinose synthesis > salvage biosynthesis (1):
- AT3G42850 (Mevalonate/galactokinase family protein)

Carbohydrate metabolism > nucleotide sugar biosynthesis > UDP-L-arabinose synthesis > UDP-L-arabinose mutase (2):
RGP4, RGP5
